Isopentenyl diphosphate biosynthesis via DXP pathway in Nitrobacter hamburgensis X14

Class: Isoprenoid biosynthesis. Proteins placed by automatic annotation (unreviewed entries).

Sub-pathway: isopentenyl diphosphate from 1-deoxy-D-xylulose 5-phosphate
Step 6 of 6: 4-hydroxy-3-methylbut-2-enyl diphosphate reductase (EC 1.17.7.4). Genes: ispH (Nham_3745, Q1QH28), ispH (Nham_2679, Q1QJY9)
  dimethylallyl diphosphate + 2 oxidized [2Fe-2S]-[ferredoxin] + H2O = (2E)-4-hydroxy-3-methylbut-2-enyl diphosphate + 2 reduced [2Fe-2S]-[ferredoxin] + 2 H(+) [RHEA:24825]
  isopentenyl diphosphate + 2 oxidized [2Fe-2S]-[ferredoxin] + H2O = (2E)-4-hydroxy-3-methylbut-2-enyl diphosphate + 2 reduced [2Fe-2S]-[ferredoxin] + 2 H(+) [RHEA:24488]
